KDO(2)-lipid A biosynthesis in Methylomonas methanica MC09

Class: Glycolipid biosynthesis. Proteins placed by automatic annotation (unreviewed entries).

Other members. Genes: acpP (Metme_3491, G0A7L5)
